A KEGG organism pathway
Organism: Oecophyllibacter saccharovorans (Prokaryotes > Bacteria > Alphaproteobacteria > Oecophyllibacter)
Projected from a reference pathway through KEGG orthologs, so not all of it need apply to this organism.
Only part of this genome's gene assignments is listed here.

## Reaction sequence 1
1) 3-Phospho-D-glycerate => 3-Phosphonooxypyruvate. 3-Phospho-D-glycerate + NAD+ <=> 3-Phosphonooxypyruvate + NADH + H+ (R01513, EC 1.1.1.95). Catalysed by D-3-phosphoglycerate dehydrogenase / 2-oxoglutarate reductase: serA (E3E11_07710).
2) 3-Phosphonooxypyruvate => O-Phospho-L-serine. O-Phospho-L-serine + 2-Oxoglutarate <=> 3-Phosphonooxypyruvate + L-Glutamate (R04173, EC 2.6.1.52). Catalysed by phosphoserine aminotransferase: E3E11_05065.
3) O-Phospho-L-serine => L-Serine. O-Phospho-L-serine + H2O <=> L-Serine + Orthophosphate (R00582, EC 3.1.3.3). Catalysed by phosphoserine phosphatase: serB (E3E11_04095).

## Further reactions
Glycine => L-Serine. 5,10-Methylenetetrahydrofolate + Glycine + H2O <=> Tetrahydrofolate + L-Serine (R00945, EC 2.1.2.1). Catalysed by glycine hydroxymethyltransferase: E3E11_08010.
2-Phospho-D-glycerate <=> Phosphoenolpyruvate. 2-Phospho-D-glycerate <=> Phosphoenolpyruvate + H2O (R00658, EC 4.2.1.11). Catalysed by enolase 1/2/3: E3E11_07840.
Phosphoenolpyruvate => Oxaloacetate. Orthophosphate + Oxaloacetate <=> H2O + Phosphoenolpyruvate + CO2 (R00345, EC 4.1.1.31). Catalysed by phosphoenolpyruvate carboxylase: E3E11_00765.
Acetate <=> Acetyl-CoA. ATP + Acetate + CoA <=> AMP + Diphosphate + Acetyl-CoA (R00235, EC 6.2.1.1). Catalysed by acetyl-CoA synthetase: acs (E3E11_02475).
Glycerone phosphate <=> D-Fructose 1,6-bisphosphate. D-Fructose 1,6-bisphosphate <=> Glycerone phosphate + D-Glyceraldehyde 3-phosphate (R01068, EC 4.1.2.13). Catalysed by fructose-bisphosphate aldolase, class II: fbaA (E3E11_04865).
D-Fructose 1,6-bisphosphate => D-Fructose 6-phosphate. D-Fructose 1,6-bisphosphate + H2O <=> D-Fructose 6-phosphate + Orthophosphate (R00762, EC 3.1.3.11). Catalysed by fructose-1,6-bisphosphatase II / sedoheptulose-1,7-bisphosphatase: glpX (E3E11_03130).
L-Serine => 5,10-Methylenetetrahydromethanopterin. L-Serine + 5,6,7,8-Tetrahydromethanopterin <=> 5,10-Methylenetetrahydromethanopterin + Glycine + H2O (R09099, EC 2.1.2.1). Catalysed by glycine hydroxymethyltransferase: E3E11_08010.
2-Phospho-D-glycerate <=> 3-Phospho-D-glycerate (R01518, EC 5.4.2.12). Catalysed by 2,3-bisphosphoglycerate-independent phosphoglycerate mutase: E3E11_01600.
Formate => CO2. Formate + NAD+ <=> H+ + CO2 + NADH (R00519, EC 1.17.1.9). Catalysed by formate dehydrogenase: E3E11_05005.
Formaldehyde => Formate. Formaldehyde + NAD+ + H2O <=> Formate + NADH + H+ (R00604, EC 1.2.1.46). Catalysed by glutathione-independent formaldehyde dehydrogenase: E3E11_05055.
S-(Hydroxymethyl)glutathione => S-Formylglutathione. S-(Hydroxymethyl)glutathione + NAD+ <=> S-Formylglutathione + NADH + H+ (R06983, EC 1.1.1.284). Catalysed by S-(hydroxymethyl)glutathione dehydrogenase / alcohol dehydrogenase: E3E11_00200.
S-Formylglutathione => Formate. S-Formylglutathione + H2O <=> Formate + Glutathione (R00527, EC 3.1.2.12). Catalysed by S-formylglutathione hydrolase: fghA (E3E11_00195).

This pathway is Methane metabolism - Oecophyllibacter saccharovorans.
KEGG pathway neh00680
Class: Metabolism > Energy metabolism

## Modules complete in this genome
Serine biosynthesis, glycerate-3P => serine (M00020)
